Organism: Piprites chloris. Proteins placed by automatic annotation (unreviewed entries).

Member: ribonucleoside-diphosphate reductase (EC 1.17.4.1). Genes: Rrm1_1 (PIPCHL_R00719, A0A7L0JAD4)
  a 2'-deoxyribonucleoside 5'-diphosphate + [thioredoxin]-disulfide + H2O = a ribonucleoside 5'-diphosphate + [thioredoxin]-dithiol [RHEA:23252]

Pathway: DNA replication (genetic information processing) in Piprites chloris.
